Organism: Brassica rapa
Source: MapMan bin assignment (PLAZA 5.0)

Factor (1):
BraA02t08477Z

Factor (1):
BraA03t10874Z

Factor (1):
BraA05t20549Z

Factor (3):
BraA01t03022Z, BraA07t30415Z, BraA08t33759Z

MapMan bin: Photosynthesis > photophosphorylation > cytochrome b6/f complex > assembly > CCB cytochrome b6 maturation system (system IV)
Identifier: 1.1.2.9.1
Parent bin: Photosynthesis > photophosphorylation > cytochrome b6/f complex > assembly
Child terms with annotated genes: Photosynthesis > photophosphorylation > cytochrome b6/f complex > assembly > CCB cytochrome b6 maturation system (system IV) > assembly factor (CCB1) (1); Photosynthesis > photophosphorylation > cytochrome b6/f complex > assembly > CCB cytochrome b6 maturation system (system IV) > assembly factor (CCB2) (1); Photosynthesis > photophosphorylation > cytochrome b6/f complex > assembly > CCB cytochrome b6 maturation system (system IV) > assembly factor (CCB3) (1); Photosynthesis > photophosphorylation > cytochrome b6/f complex > assembly > CCB cytochrome b6 maturation system (system IV) > assembly factor (CCB4) (3)
